MapMan bin: RNA processing > pre-RNA splicing > spliceosome-associated non-snRNP MOS4-associated complex (MAC) > core components > component PRL1/MAC2
Species: Arabidopsis thaliana
Database: MapMan bin assignment (MapMan store resource 532)
Identifier: 16.1.3.1.3
Parent bin: RNA processing > pre-RNA splicing > spliceosome-associated non-snRNP MOS4-associated complex (MAC) > core components

Genes assigned to this bin (2):
- AT3G16650 (Transducin/WD40 repeat-like superfamily protein)
- PRL1 (pleiotropic regulatory locus 1)
